Polycomb repressive complex - Prionailurus viverrinus (fishing cat)
KEGG pathway pviv03083
Organism: Prionailurus viverrinus (fishing cat) (Eukaryotes > Animals > Mammals > Carnivora)
Derived from the reference map by orthology, which does not show that the pathway is active here.
Class: Genetic Information Processing > Chromosome

[Genes]
* SKP1 (125154314): S-phase kinase-associated protein 1 [K03094]
* CSNK2B (125165434): casein kinase II subunit beta [K03115]
* MAX (125168176): protein max isoform X1 [K04453]
* CREBBP (125154001): CREB-binding protein isoform X1 [K04498; EC 2.3.1.48]
* EP300 (125170911): histone acetyltransferase p300 isoform X1 [K04498; EC 2.3.1.48]
* TFDP1 (125165417): transcription factor Dp-1 [K04683]
* HDAC2 (125165735): histone deacetylase 2 [K06067; EC 3.5.1.98]
* HDAC1 (125172179): histone deacetylase 1 isoform X1 [K06067; EC 3.5.1.98]
* UBE2D1 (125147966): ubiquitin-conjugating enzyme E2 D [K06689; EC 2.3.2.23]
* UBE2D3 (125163778): ubiquitin-conjugating enzyme E2 D [K06689; EC 2.3.2.23]
* UBE2D2 (125165465): ubiquitin-conjugating enzyme E2 D [K06689; EC 2.3.2.23]
* BAP1 (125151998): ubiquitin carboxyl-terminal hydrolase BAP1 isoform X1 [K08588; EC 3.4.19.12]
* YY2 (125157782): transcription factor YY2 [K09201]
* YY1 (125167159): transcriptional repressor protein YY1 [K09201]
* E2F6 (125158318): transcription factor E2F6 [K09390]
* FOXK2 (125151169): forkhead box protein K2 [K09404]
* FOXK1 (125154543): forkhead box protein K1 [K09404]
* OGT (125157138): UDP-N-acetylglucosamine--peptide N-acetylglucosaminyltransferase 110 kDa subunit isoform X1 [K09667; EC 2.4.1.255]
* KDM2A (125146717): lysine-specific demethylase 2A isoform X1 [K10276; EC 1.14.11.27]
* KDM2B (125149533): lysine-specific demethylase 2B isoform X1 [K10276; EC 1.14.11.27]
* RNF2 (125155121): E3 ubiquitin-protein ligase RING2 [K10695; EC 2.3.2.27]
* RING1 (125166772): E3 ubiquitin-protein ligase RING1 [K10695; EC 2.3.2.27]
* RBBP4 (125172039): histone-binding protein RBBP4 [K10752]
* EZH2 (125157254): histone-lysine N-methyltransferase EZH2 isoform X1 [K11430; EC 2.1.1.356]
* CBX2 (125151601): chromobox protein homolog 2 [K11451]
* CBX4 (125151600): E3 SUMO-protein ligase CBX4 [K11452; EC 2.3.2.-]
* CBX6 (125170193): chromobox protein homolog 6 [K11453]
* CBX7 (125171089): chromobox protein homolog 7 isoform X1 [K11454]
* CBX8 (125151602): chromobox protein homolog 8 [K11455]
* PHC1 (125169751): polyhomeotic-like protein 1 isoform X1 [K11456]
* PHC2 (125173085): polyhomeotic-like protein 2 isoform X1 [K11457]
* PHC3 (125174645): polyhomeotic-like protein 3 isoform X1 [K11458]
* BMI1 (125170329): polycomb complex protein BMI-1 isoform X1 [K11459]
* PCGF2 (125158434): polycomb group RING finger protein 2 isoform X1 [K11460]
* SCMH1 (125172169): polycomb protein SCMH1 isoform X1 [K11461]
* EED (125177029): polycomb protein EED isoform X1 [K11462]
* SUZ12 (125151165): polycomb protein SUZ12 isoform X1 [K11463]
* SCML1 (125156910): sex comb on midleg-like protein 1 isoform X1 [K11464]
* SCML2 (125157740): sex comb on midleg-like protein 2 isoform X1 [K11465]
* PHF1 (125166761): PHD finger protein 1 isoform X1 [K11467]
* YAF2 (125171257): YY1-associated factor 2 isoform X1 [K11468]
* RYBP (125160524): RING1 and YY1-binding protein [K11469]
* PCGF6 (125148379): polycomb group RING finger protein 6 isoform X1 [K11470]
* ASXL3 (125149166): putative Polycomb group protein ASXL3 [K11471]
* ASXL1 (125162377): polycomb group protein ASXL1 isoform X1 [K11471]
* ASXL2 (125162597): putative Polycomb group protein ASXL2 isoform X1 [K11471]
* JARID2 (125165356): protein Jumonji isoform X1 [K11478]
* AURKB (125151959): aurora kinase B isoform X1 [K11479; EC 2.7.11.1]
* MTF2 (125172433): metal-response element-binding transcription factor 2 isoform X1 [K11485]
* PHF19 (125150084): PHD finger protein 19 isoform X1 [K11486]
* PCGF1 (125161609): polycomb group RING finger protein 1 isoform X1 [K11487]
* PCGF3 (125159181): polycomb group RING finger protein 3 isoform X1 [K11488]
* PCGF5 (125147870): polycomb group RING finger protein 5 isoform X1 [K11489]
* CBX3 (125161207): chromobox protein homolog 3 isoform X1 [K11586]
* 125166535: chromobox protein homolog 3-like [K11586]
* 125175065: chromobox protein homolog 3-like [K11586]
* RBBP7 (125157116): histone-binding protein RBBP7 isoform X1 [K11659]
* DCAF7 (125151329): DDB1- and CUL4-associated factor 7 [K11805]
* USP7 (125154171): ubiquitin carboxyl-terminal hydrolase 7 isoform X1 [K11838; EC 3.4.19.12]
* USP45 (125165439): ubiquitin carboxyl-terminal hydrolase 16/45 [K11844; EC 3.4.19.12]
* USP16 (125175514): ubiquitin carboxyl-terminal hydrolase 16/45 [K11844; EC 3.4.19.12]
* TEX10 (125150284): pre-rRNA-processing protein IPI1 [K14827]
* WDR5 (125150496): WD repeat-containing protein 5 [K14963]
* WDR5B (125174632): WD repeat-containing protein 5B [K14963]
* HCFC1 (125159275): host cell factor 1 isoform X1 [K14966]
* EZH1 (125158457): histone-lysine N-methyltransferase EZH1 isoform X1 [K17451; EC 2.1.1.356]
* AEBP2 (125170365): zinc finger protein AEBP2 isoform X1 [K17452]
* AUTS2 (125154304): autism susceptibility gene 2 protein isoform X1 [K23214]
* BCOR (125157169): BCL-6 corepressor isoform X1 [K23215]
* MBD5 (125173358): methyl-CpG-binding domain protein 5 isoform X1 [K23219]
* MGA (125168785): MAX gene-associated protein isoform X1 [K23399]
* BCORL1 (125156895): BCL-6 corepressor-like protein 1 isoform X1 [K26199]
* FBRS (125154313): probable fibrosin-1 [K26253]
* FBRSL1 (125148740): fibrosin-1-like protein isoform X1 [K26254]
* EPOP (125158712): elongin BC and Polycomb repressive complex 2-associated protein [K26259]
* LCOR (125147746): ligand-dependent corepressor isoform X1 [K26260]
* SFMBT1 (125161086): scm-like with four MBT domains protein 1 isoform X1 [K26269]
* SFMBT2 (125170152): scm-like with four MBT domains protein 2 isoform X1 [K26269]
* MBD6 (125170888): methyl-CpG-binding domain protein 6 isoform X1 [K26585]
